# Zpz_sc00187.1.g00600.1.sm.mk targets

Organism: Zoysia pacifica
Source: PlantRegMap
Method: promoter motif matches that lie in conserved elements or pass the FunTFBS conservation filter

Targets with a functional binding site (FunTFBS) (29):
Zpz_sc00900.1.g00080.1.am.mkhc, Zpz_sc00052.1.g00300.1.am.mkhc, Zpz_sc03204.1.g00020.1.sm.mkhc, Zpz_sc03229.1.g00030.1.sm.mk, Zpz_sc01466.1.g00020.1.am.mk, Zpz_sc00104.1.g00250.1.sm.mkhc, Zpz_sc02269.1.g00040.1.sm.mk, Zpz_sc00060.1.g00790.1.sm.mkhc, Zpz_sc02782.1.g00020.1.am.mk, Zpz_sc00117.1.g00040.1.am.mk, Zpz_sc00338.1.g00070.1.sm.mkhc, Zpz_sc00885.1.g00020.1.es.mkhc, Zpz_sc00004.1.g01360.1.sm.mkhc, Zpz_sc04603.1.g00020.1.am.mk, Zpz_sc01198.1.g00020.1.sm.mkhc, Zpz_sc00947.1.g00010.1.am.mk, Zpz_sc01112.1.g00100.1.am.mkhc, Zpz_sc02912.1.g00110.1.am.mk, Zpz_sc00476.1.g00170.1.sm.mk, Zpz_sc00663.1.g00110.1.am.mk, Zpz_sc05071.1.g00010.1.am.mk, Zpz_sc00410.1.g00360.1.sm.mk, Zpz_sc00482.1.g00170.1.sm.mk, Zpz_sc00274.1.g00080.1.sm.mkhc, Zpz_sc03926.1.g00030.1.am.mkhc,
Zpz_sc01996.1.g00070.1.am.mk, Zpz_sc00043.1.g00490.1.am.mk, Zpz_sc00651.1.g00070.1.sm.mk, Zpz_sc04979.1.g00020.1.am.mk

Targets with a motif in a conserved element (134):
Zpz_sc00003.1.g01280.1.am.mk, Zpz_sc00013.1.g01100.1.sm.mk, Zpz_sc00016.1.g01070.1.am.mk, Zpz_sc00035.1.g00340.1.sm.mk, Zpz_sc00035.1.g00350.1.am.mk, Zpz_sc00036.1.g00830.1.sm.mkhc, Zpz_sc00050.1.g00850.1.sm.mk, Zpz_sc00062.1.g00670.1.sm.mkhc, Zpz_sc00064.1.g00400.1.am.mkhc, Zpz_sc00097.1.g00720.1.am.mkhc, Zpz_sc00103.1.g00160.1.sm.mkhc, Zpz_sc00103.1.g00180.1.sm.mkhc, Zpz_sc00104.1.g00020.1.sm.mkhc, Zpz_sc00109.1.g00700.1.am.mk, Zpz_sc00115.1.g00560.1.sm.mk, Zpz_sc00119.1.g00030.1.am.mk, Zpz_sc00121.1.g00690.1.es.mkhc, Zpz_sc00126.1.g00010.1.am.mk, Zpz_sc00130.1.g00250.1.sm.mkhc, Zpz_sc00146.1.g00540.1.sm.mk, Zpz_sc00148.1.g00550.1.sm.mkhc, Zpz_sc00155.1.g00270.1.sm.mkhc, Zpz_sc00157.1.g00280.1.sm.mkhc, Zpz_sc00157.1.g00290.1.am.mk, Zpz_sc00157.1.g00530.1.sm.mk,
Zpz_sc00206.1.g00300.1.sm.mk, Zpz_sc00210.1.g00260.1.am.mkhc, Zpz_sc00237.1.g00360.1.am.mk, Zpz_sc00274.1.g00090.1.am.mk, Zpz_sc00278.1.g00060.1.am.mkhc, Zpz_sc00278.1.g00440.1.am.mkhc, Zpz_sc00280.1.g00030.1.sm.mkhc, Zpz_sc00282.1.g00140.1.sm.mk, Zpz_sc00284.1.g00080.1.am.mk, Zpz_sc00291.1.g00080.1.sm.mkhc, Zpz_sc00309.1.g00170.1.sm.mkhc, Zpz_sc00311.1.g00210.1.sm.mk, Zpz_sc00330.1.g00110.1.sm.mkhc, Zpz_sc00330.1.g00120.1.am.mk, Zpz_sc00337.1.g00330.1.am.mk, Zpz_sc00337.1.g00340.1.sm.mk, Zpz_sc00358.1.g00100.1.sm.mkhc, Zpz_sc00360.1.g00270.1.sm.mk, Zpz_sc00391.1.g00180.1.sm.mk, Zpz_sc00419.1.g00330.1.sm.mkhc, Zpz_sc00483.1.g00400.1.am.mk, Zpz_sc00510.1.g00220.1.sm.mk, Zpz_sc00530.1.g00160.1.am.mkhc, Zpz_sc00545.1.g00050.1.sm.mkhc, Zpz_sc00546.1.g00070.1.am.mk,
Zpz_sc00553.1.g00130.1.am.mk, Zpz_sc00554.1.g00160.1.am.mk, Zpz_sc00581.1.g00080.1.am.mk, Zpz_sc00647.1.g00090.1.am.mk, Zpz_sc00670.1.g00260.1.sm.mkhc, Zpz_sc00671.1.g00030.1.am.mk, Zpz_sc00720.1.g00100.1.am.mk, Zpz_sc00745.1.g00160.1.sm.mk, Zpz_sc00764.1.g00100.1.sm.mk, Zpz_sc00793.1.g00150.1.sm.mk, Zpz_sc00817.1.g00060.1.am.mk, Zpz_sc00818.1.g00240.1.es.mkhc, Zpz_sc00823.1.g00090.1.am.mk, Zpz_sc00858.1.g00210.1.am.mkhc, Zpz_sc00875.1.g00010.1.sm.mk, Zpz_sc00887.1.g00100.1.sm.mkhc, Zpz_sc00911.1.g00030.1.es.mkhc, Zpz_sc00912.1.g00070.1.sm.mkhc, Zpz_sc00926.1.g00050.1.am.mk, Zpz_sc00926.1.g00060.1.am.mk, Zpz_sc00970.1.g00080.1.sm.mkhc, Zpz_sc00972.1.g00070.1.sm.mk, Zpz_sc01003.1.g00020.1.am.mk, Zpz_sc01022.1.g00080.1.sm.mkhc, Zpz_sc01043.1.g00110.1.am.mkhc,
Zpz_sc01065.1.g00090.1.es.mkhc, Zpz_sc01086.1.g00240.1.sm.mk, Zpz_sc01107.1.g00110.1.sm.mkhc, Zpz_sc01126.1.g00110.1.sm.mk, Zpz_sc01132.1.g00130.1.sm.mkhc, Zpz_sc01188.1.g00050.1.am.mk, Zpz_sc01211.1.g00100.1.sm.mk, Zpz_sc01294.1.g00130.1.sm.mkhc, Zpz_sc01318.1.g00050.1.sm.mkhc, Zpz_sc01335.1.g00010.1.am.mk, Zpz_sc01335.1.g00020.1.sm.mkhc, Zpz_sc01367.1.g00030.1.am.mk, Zpz_sc01403.1.g00010.1.am.mk, Zpz_sc01422.1.g00030.1.es.mkhc, Zpz_sc01437.1.g00200.1.sm.mkhc, Zpz_sc01482.1.g00090.1.sm.mk, Zpz_sc01482.1.g00100.1.am.mk, Zpz_sc01509.1.g00080.1.sm.mk, Zpz_sc01516.1.g00010.1.sm.mk, Zpz_sc01597.1.g00040.1.sm.mk, Zpz_sc01668.1.g00020.1.sm.mkhc, Zpz_sc01681.1.g00090.1.am.mk, Zpz_sc01683.1.g00060.1.am.mk, Zpz_sc01694.1.g00210.1.am.mk, Zpz_sc01708.1.g00070.1.sm.mkhc,
Zpz_sc01709.1.g00100.1.am.mk, Zpz_sc01840.1.g00030.1.sm.mkhc, Zpz_sc01935.1.g00030.1.sm.mkhc, Zpz_sc01945.1.g00060.1.sm.mkhc, Zpz_sc02048.1.g00040.1.sm.mkhc, Zpz_sc02062.1.g00030.1.am.mk, Zpz_sc02071.1.g00080.1.am.mkhc, Zpz_sc02088.1.g00050.1.sm.mkhc, Zpz_sc02095.1.g00050.1.am.mk, Zpz_sc02103.1.g00050.1.sm.mk, Zpz_sc02144.1.g00210.1.am.mk, Zpz_sc02181.1.g00120.1.am.mk, Zpz_sc02189.1.g00020.1.am.mk, Zpz_sc02235.1.g00120.1.sm.mkhc, Zpz_sc02258.1.g00030.1.am.mk, Zpz_sc02317.1.g00090.1.am.mk, Zpz_sc02372.1.g00120.1.am.mkhc, Zpz_sc02548.1.g00100.1.sm.mk, Zpz_sc02761.1.g00020.1.am.mkhc, Zpz_sc02786.1.g00040.1.sm.mk, Zpz_sc02870.1.g00080.1.am.mk, Zpz_sc02870.1.g00090.1.sm.mkhc, Zpz_sc02952.1.g00010.1.am.mk, Zpz_sc03279.1.g00010.1.sm.mk, Zpz_sc03333.1.g00070.1.sm.mkhc,
Zpz_sc03585.1.g00040.1.sm.mk, Zpz_sc03594.1.g00030.1.am.mk, Zpz_sc03594.1.g00040.1.sm.mk, Zpz_sc03920.1.g00060.1.am.mk, Zpz_sc03968.1.g00040.1.am.mk, Zpz_sc03977.1.g00020.1.sm.mkhc, Zpz_sc04034.1.g00030.1.sm.mkhc, Zpz_sc04496.1.g00010.1.am.mk, Zpz_sc04601.1.g00010.1.sm.mkhc
